One subsystem of Path2Models BMID000000141055, a genome-scale metabolic model of Glycine max: 22 reactions and 48 genes.
The model assigns no subsystems; reactions are grouped by the KEGG pathway of their KEGG reaction, so a group may be only a fragment of its pathway. Arrows are two-way because the pipeline did not curate directions.

- H(+) + uracil + NADPH ⇌ NADP(+) + 5,6-dihydrouracil in the intracellular. 5,6-Dihydrouracil:NADP+ oxidoreductase (EC 1.3.1.1, 1.3.1.2), encoded by LOC100818990.
- H2O + 5,6-dihydrouracil ⇌ H(+) + N-carbamoyl-beta-alaninate in the intracellular. 5,6-Dihydrouracil amidohydrolase (EC 3.5.2.2), encoded by LOC100797867 or LOC100802353.
- 2 H(+) + H2O + N-carbamoyl-beta-alaninate ⇌ CO(2) + beta-alanine zwitterion + NH4(+) in the intracellular. N-Carbamoyl-beta-alanine amidohydrolase (EC 3.5.1.6), encoded by LOC100792563.
- H(+) + diphosphate(3-) + AMP + (R)-pantothenate ⇌ beta-alanine zwitterion + ATP + (R)-pantoate in the intracellular. (R)-Pantoate:beta-alanine ligase (AMP-forming) (EC 6.3.2.1), encoded by LOC100500425 or LOC100787476.
- H(+) + L-aspartate(1-) ⇌ CO(2) + beta-alanine zwitterion in the intracellular. L-aspartate 1-carboxy-lyase (beta-alanine-forming) (EC 4.1.1.11, 4.1.1.15), encoded by LOC100781791 or LOC100782330 or LOC100783047 or LOC100787167 or LOC100788376 or LOC100791696 or LOC100796475 or LOC100812201 or LOC547724.
- H2O + (R)-pantothenate ⇌ beta-alanine zwitterion + (R)-pantoate in the intracellular. Pantothenate amidohydrolase (EC 3.5.1.22), encoded by LOC100500425 or LOC100787476.
- H(+) + 2 pyruvate ⇌ CO(2) + 2-acetyllactate in the intracellular. pyruvate:pyruvate acetaldehydetransferase (decarboxylating) (EC 2.2.1.6, 4.1.3.18), encoded by LOC100779210 or LOC100783934 or LOC100798203 or LOC100810297 or AHAS3.
- H(+) + 2-acetyllactate + NADPH ⇌ NADP(+) + 2,3-dihydroxy-3-methylbutanoate in the intracellular. 2,3-Dihydroxy-3-methylbutanoate:NADP+ oxidoreductase (isomerizing) (EC 1.1.1.86), encoded by LOC100789879 or LOC100799921 or LOC100812763.
- 2,3-dihydroxy-3-methylbutanoate ⇌ H2O + 3-methyl-2-oxobutanoate in the intracellular. 2,3-Dihydroxy-3-methylbutanoate hydro-lyase (EC 4.2.1.9), encoded by LOC100806689.
- 3-methyl-2-oxobutanoate + L-glutamate ⇌ L-valine zwitterion + 2-oxoglutarate in the intracellular. L-Valine:2-oxoglutarate aminotransferase (EC 2.6.1.42, 2.6.1.6), encoded by LOC100778177 or LOC100778723 or LOC100782644 or LOC100783594 or LOC100787617 or LOC100794026 or LOC100798328 or LOC100798871.
- (6R)-5,10-methylenetetrahydrofolate + H2O + 3-methyl-2-oxobutanoate ⇌ (6S)-5,6,7,8-tetrahydrofolate + 2-dehydropantoate in the intracellular. 5,10-Methylenetetrahydrofolate:3-methyl-2-oxobutanoate hydroxymethyltransferase (EC 2.1.2.11), encoded by LOC100808841.
- H(+) + N-[(R)-4-phosphonatopantothenoyl]-L-cysteinate ⇌ CO(2) + D-pantetheine 4'-phosphate in the intracellular. N-[(R)-4'-Phosphopantothenoyl]-L-cysteine carboxy-lyase (EC 4.1.1.36), encoded by HAL3A or LOC100778368.
- H(+) + D-pantetheine 4'-phosphate + ADP ⇌ pantetheine + ATP in the intracellular. ATP:pantothenate 4'-phosphotransferase (EC 2.7.1.33, 2.7.1.34), encoded by LOC100781580 or LOC100782208 or LOC100800121 or LOC100808162.
- H(+) + ATP + D-pantetheine 4'-phosphate ⇌ diphosphate(3-) + 3'-dephospho-CoA(2-) in the intracellular. ATP:pantetheine-4'-phosphate adenylyltransferase (EC 2.7.7.3), encoded by LOC100797359 or LOC100798626.
- H(+) + CoA + ADP ⇌ ATP + 3'-dephospho-CoA(2-) in the intracellular. ATP:dephospho-CoA 3'-phosphotransferase (EC 2.7.1.24), encoded by LOC100782228 or LOC100791096.
- H2O + 3'-dephospho-CoA(2-) ⇌ 2 H(+) + AMP + D-pantetheine 4'-phosphate in the intracellular. Dephospho-CoA nucleotidohydrolase (EC 3.6.1.9), encoded by LOC100797359 or LOC100798626.
- H(+) + diphosphate(3-) + AMP + N-[(R)-4-phosphonatopantothenoyl]-L-cysteinate ⇌ ATP + (R)-4'-phosphopantothenate + L-cysteine zwitterion in the intracellular. (R)-4'-Phosphopantothenate:L-cysteine ligase (EC 6.3.2.5), encoded by LOC100777777 or LOC100808811.
- (R)-4'-phosphopantothenate + L-cysteine zwitterion + CTP(3-) ⇌ H(+) + diphosphate(3-) + CMP + N-[(R)-4-phosphonatopantothenoyl]-L-cysteinate in the intracellular. (R)-4'-Phosphopantothenate:L-cysteine ligase (EC 6.3.2.5), encoded by LOC100777777 or LOC100808811.
- H(+) + N-[(R)-4-phosphonatopantothenoyl]-L-cysteinate + ADP ⇌ ATP + N-[(R)-pantothenoyl]-L-cysteinate in the intracellular. ATP:pantothenate 4'-phosphotransferase (EC 2.7.1.33), encoded by LOC100781580 or LOC100782208 or LOC100800121 or LOC100808162.
- H(+) + (R)-4'-phosphopantothenate + ADP ⇌ ATP + (R)-pantothenate in the intracellular. ATP:pantothenate 4'-phosphotransferase (EC 2.7.1.33), encoded by LOC100781580 or LOC100782208 or LOC100800121 or LOC100808162.
- H(+) + NADH(2-) + uracil ⇌ 5,6-dihydrouracil + NAD(+) in the intracellular. 5,6-Dihydrouracil:NAD+ oxidoreductase (EC 1.3.1.1), encoded by LOC100818990.
- CoA + apo-[acyl-carrier protein] ⇌ adenosine 3',5'-bisphosphate + holo-[acyl-carrier protein] in the intracellular. CoA:apo-[acyl-carrier-protein] pantetheinephosphotransferase (EC 2.7.8.-, 2.7.8.7), encoded by LOC100775352 or LOC100782193 or LOC100793588.

Subsystem: Pantothenate and CoA biosynthesis